Phenylacetate degradation in Arthrobacter crusticola

Class: Aromatic compound metabolism. Proteins placed by automatic annotation (unreviewed entries).

Member: phenylacetate--CoA ligase (EC 6.2.1.30). Genes: paaF (E2F48_09635, A0A4R5TWH9)
  2-phenylacetate + ATP + CoA = phenylacetyl-CoA + AMP + diphosphate [RHEA:20956]
